(R)-pantothenate biosynthesis in Bartonella australis AUST/NH1

Class: Cofactor biosynthesis. Proteins placed by automatic annotation (unreviewed entries).

Sub-pathway: (R)-pantoate from 3-methyl-2-oxobutanoate
Step 1 of 2: 3-methyl-2-oxobutanoate hydroxymethyltransferase (EC 2.1.2.11). Genes: panB (BAnh1_04400, M1PCI2)
  (6R)-5,10-methylene-5,6,7,8-tetrahydrofolate + 3-methyl-2-oxobutanoate + H2O = 2-dehydropantoate + (6S)-5,6,7,8-tetrahydrofolate [RHEA:11824]

Sub-pathway: (R)-pantothenate from (R)-pantoate and beta-alanine
Step 1 of 1: pantoate--beta-alanine ligase (AMP-forming) (EC 6.3.2.1). Genes: panC (BAnh1_04390, M1P3B4)
  (R)-pantoate + beta-alanine + ATP = (R)-pantothenate + AMP + diphosphate + H(+) [RHEA:10912]
